Pathway: Galactose metabolism - Alcaligenes faecalis ZD02
KEGG pathway afa00052
Organism: Alcaligenes faecalis ZD02 (Prokaryotes > Bacteria > Betaproteobacteria > Alcaligenes)
Derived from the reference map by orthology, which does not show that the pathway is active here.
Class: Metabolism > Carbohydrate metabolism

[Reactions]
- UDP-alpha-D-galactose <=> UDP-glucose. UDP-glucose <=> UDP-alpha-D-galactose (R00291, EC 5.1.3.2). Catalysed by UDP-glucose 4-epimerase: UZ73_12955.
- D-Glucose 1-phosphate <=> UDP-glucose. UTP + D-Glucose 1-phosphate <=> Diphosphate + UDP-glucose (R00289, EC 2.7.7.9). Catalysed by UTP--glucose-1-phosphate uridylyltransferase: UZ73_09435.
- D-Glucose 1-phosphate <=> alpha-D-Glucose 6-phosphate (R00959, EC 5.4.2.2). Catalysed by phosphomannomutase / phosphoglucomutase: UZ73_07745.
